Organism: Streptomyces genisteinicus. Proteins placed by automatic annotation (unreviewed entries).

Sub-pathway: UDP from UMP (UMPK route)
Step 1 of 1: UMP kinase (EC 2.7.4.22). Genes: pyrH (IAG43_23250, A0A7H0HYE0)
  UMP + ATP = UDP + ADP [RHEA:24400]

Sub-pathway: CTP from UDP
Step 2 of 2: CTP synthase (glutamine hydrolyzing) (EC 6.3.4.2). Genes: pyrG (IAG43_06385, A0A7H0HPY6)
  UTP + L-glutamine + ATP + H2O = CTP + L-glutamate + ADP + phosphate + 2 H(+) [RHEA:26426]
  UTP + NH4(+) + ATP = CTP + ADP + phosphate + 2 H(+) [RHEA:16597]
  L-glutamine + H2O = L-glutamate + NH4(+) [RHEA:15889]

Pathway: CTP biosynthesis via de novo pathway (pyrimidine metabolism) in Streptomyces genisteinicus.
